A KEGG organism pathway
Organism: Agromyces intestinalis (Prokaryotes > Bacteria > Actinomycetota > Agromyces)
Derived from the reference map by orthology, which does not show that the pathway is active here.
Only part of this genome's gene assignments is listed here.

## Interactions and regulation (reference wiring, genes placed by orthology)
- Key: -> activation, -| inhibition, => induced expression, =| repressed expression, --- binding, -+- dissociation, ..> indirect effect, -/- lost interaction, ... state change.
- Orthophosphate is linked to the complex of pstA + pstC + pstS (relation type not given)
- Orthophosphoric monoester is linked to phnC (relation type not given)
- Molybdate is linked to the complex of modB + modA (relation type not given)
- L-Glutamate is linked to the complex of FLP10_01720 [gluA] + FLP10_01705 [gluD] (relation type not given)
- Galactose oligosaccharide/Cyclomaltodextrin/Maltodextrin is linked to the complex of FLP10_06050 [ganQ] + FLP10_06040 [cycB] (relation type not given)
- L-Valine/L-Leucine/L-Isoleucine is linked to FLP10_11515 [livG] (relation type not given)
- Melibiose/Raffinose/Isomaltotriose is linked to the complex of FLP10_04790 [msmG] + FLP10_04800 [msmE]/FLP10_11380 [msmE] (relation type not given)
- Aldotetraouronic acid is linked to FLP10_07125 [lplA]/FLP10_08585 [lplA] (relation type not given)
- Oligopeptide is linked to FLP10_14670 [oppC] (relation type not given)
- Cellobiose is linked to the complex of FLP10_07245 [cebG] + FLP10_07235 [cebE] (relation type not given)
- Coelichelin/Fe-enterobactin is linked to the complex of fepB + FLP10_13635 [fepC] (relation type not given)
- Adenosine/Inosine/Uridine is linked to FLP10_03535 [nupA] (relation type not given)
- AI-2/D-Ribose/D-Xylose is linked to FLP10_02215 [rbsC]/FLP10_05770 [rbsC] (relation type not given)
- D-Galactofuranose is linked to yjfF (relation type not given)

## Genes
- FLP10_11515: ATP-binding cassette domain-containing protein [K01995]
- modB (FLP10_04220): molybdate transport system permease protein [K02018]
- modA (FLP10_04225): molybdate transport system substrate-binding protein [K02020]
- pstC (FLP10_13285): phosphate transport system permease protein [K02037]
- pstA (FLP10_13280): phosphate transport system permease protein [K02038]
- pstS (FLP10_13290): phosphate transport system substrate-binding protein [K02040]
- phnC (FLP10_08500): phosphonate transport system ATP-binding protein [K02041; EC 7.3.2.2]
- rbsD (FLP10_14930): D-ribose pyranase [K06726; EC 5.4.99.62]
- FLP10_01705: amino acid ABC transporter permease [K10007]
- FLP10_01720: amino acid ABC transporter ATP-binding protein [K10008; EC 7.4.2.1]
- FLP10_04800: extracellular solute-binding protein [K10117]
- FLP10_11380: extracellular solute-binding protein [K10117]
- FLP10_04790: carbohydrate ABC transporter permease [K10119]
- FLP10_07235: carbohydrate ABC transporter substrate-binding protein [K10240]
- FLP10_07245: carbohydrate ABC transporter permease [K10242]
- FLP10_02215: ABC transporter permease [K10440]
- FLP10_05770: ABC transporter permease [K10440]
- FLP10_05535: sugar ABC transporter substrate-binding protein [K10546]
- FLP10_05525: sugar ABC transporter permease [K10547]
- FLP10_05560: sugar ABC transporter permease [K10547]
- FLP10_14670: ABC transporter permease [K15582]
- FLP10_06040: maltose ABC transporter substrate-binding protein [K15770]
- FLP10_06050: sugar ABC transporter permease [K15772]
- cydC (FLP10_01105): ATP-binding cassette, subfamily C, bacterial CydCD [K16014]
- FLP10_07125: ABC transporter substrate-binding protein [K17318]
- FLP10_08585: extracellular solute-binding protein [K17318]
- fepB (FLP10_09725): ferric enterobactin transport system substrate-binding protein [K23185]
- FLP10_13635: ABC transporter ATP-binding protein [K23188; EC 7.2.2.17, 7.2.2.-]
- yjfF (FLP10_05485): sugar ABC transporter permease YjfF [K23509]
- FLP10_03535: ABC transporter ATP-binding protein [K23537]

Name of this pathway: ABC transporters - Agromyces intestinalis
KEGG pathway ail02010
Class: Environmental Information Processing > Membrane transport
